Organism: Marchantia polymorpha
Source: MapMan bin assignment (PLAZA 5.0)

Genes assigned to this bin (2):
- Mapoly0014s0125
- Mapoly0132s0051

MapMan bin: Cell cycle organisation > cytokinesis > cell-plate formation > phragmoplastin (DRP1)
Identifier: 13.4.2.6
Parent bin: Cell cycle organisation > cytokinesis > cell-plate formation
